# Cell cycle organisation > mitosis and meiosis > chromosome segregation > kinetochore proteins > NDC80 outer kinetochore complex > component NDC80

Organism: Oryza brachyantha
Source: MapMan bin assignment (PLAZA 5.0)

Genes assigned to this bin (1):
- LOC102718104 (kinetochore protein NDC80 homolog)

Identifier: 13.3.2.3.2.1
Parent bin: Cell cycle organisation > mitosis and meiosis > chromosome segregation > kinetochore proteins > NDC80 outer kinetochore complex
